# IgSF CAM signaling - Myotis brandtii (Brandt's bat)
KEGG pathway myb04517
Organism: Myotis brandtii (Brandt's bat) (Eukaryotes > Animals > Mammals > Chiroptera)
The steps and any description are KEGG's general ones. This genome's genes are matched to them by orthology.

[Interactions and regulation (reference wiring, genes placed by orthology)]
- NRCAM binds NRCAM.
- NRCAM activates the complex of NRP2 + PLXNA3 group (PLXNA3, PLXNA1, PLXNA2, PLXNA4), ANK2/ANK3, EZR and KCNQ2/KCNQ3.
- ANK2/ANK3 binds SPTBN4 group (SPTBN4, SPTBN1, SPTAN1, SPTBN2).
- EZR binds ACTB/ACTG1/102251030 [ACTB_G1].
- F11R binds F11R.
- F11R activates AFDN, RAPGEF6/RAPGEF2, the complex of PARD3 + PARD6B/PARD6A/PARD6G + PRKCI and TJP1/TJP2.
- RAPGEF6/RAPGEF2 activates RAP1A/RAP1B.
- AFDN activates RAP1A/RAP1B.
- NFASC binds NRCAM.
- CNTN1/CNTN2 binds NRCAM.
- GLDN binds NRCAM.
- NTN1 binds DCC.
- DCC activates PTK2, NCK1, PAK1 and PLCG1/PLCG2.
- PTK2 activates FYN/SRC.
- FYN/SRC activates RHOA.
- PLCG1/PLCG2 activates D-myo-Inositol 1,4,5-trisphosphate.
- PAK1 activates CDC42/102239987 [CDC42] and RAC1.
- NCK1 activates CDC42/102239987 [CDC42] and RAC1.
- NTN1 binds the complex of UNC5B group (UNC5B, UNC5C, UNC5D, UNC5A) + DCC.
- The complex of UNC5B group + DCC activates PTPN11.
- SRC activates the complex of UNC5B group + DCC by phosphorylation.
- PTK2 activates the complex of UNC5B group + DCC by phosphorylation.
- ITGA5/ITGB3 binds F11R.
- ITGAL/ITGB2 binds F11R.
- JAM2/JAM3 binds JAM2.
- JAM2 activates the complex of PARD3 + PARD6B/PARD6A/PARD6G + PRKCI and TJP1/TJP2.
- ITGA4/ITGB1 binds JAM2.
- JAM2/JAM3 binds JAM3.
- JAM3 activates the complex of PARD3 + PARD6B/PARD6A/PARD6G + PRKCI and TJP1/TJP2.
- CXADR binds JAM3.
- ITGAM/ITGB2 binds JAM3.
- L1CAM binds L1CAM.
- L1CAM activates KDR, FGFR1, the complex of NRP1 + PLXNA3 group, ANK2/ANK3, EZR and MAP2.
- MAP2 binds TUBA1A group (TUBA1A, TUBAL3, TUBA8, TUBA4A, TUBB6, TUBB, TUBB4A, TUBB3, TUBB1, 102242793 [TUBA], 102249754 [TUBA], 102250856 [TUBA], 102255814 [TUBA], 102257200 [TUBA], 102257777 [TUBA], 102262047 [TUBA], 102262928 [TUBA], 102246023 [TUBB]).
- CNTN1/CNTN2 binds L1CAM.
- GLDN binds NFASC.
- NFASC activates ANK2/ANK3, EZR and SCN8A.
- SLIT1/SLIT2 binds ROBO1/ROBO2.
- ROBO1/ROBO2 activates SRGAP3/SRGAP1/SRGAP2 and ABL1.
- ROBO1/ROBO2 inhibits AKT1/AKT2/AKT3.
- ABL1 inhibits CTNNB1 by phosphorylation.
- CTNNB1 binds CDH2.
- SRGAP3/SRGAP1/SRGAP2 inhibits CDC42/102239987 [CDC42] and RHOA.
- AKT1/AKT2/AKT3 inhibits GSK3B by phosphorylation.
- GSK3B inhibits CTNNB1 by phosphorylation.
- ROBO3 activates ROBO1/ROBO2.
- ITGAX/ITGB2 binds JAM3.
- ITGA5/ITGB3 binds JAM3.
- IGSF5 binds IGSF5.
- IGSF5 activates MAGI1.
- JAML/JAM3 binds CXADR.
- CXADR activates TJP1, MPDZ, MAGI1 and RAPGEF6.
- MAGI1 activates RAP1A/RAP1B.
- RAPGEF6 activates RAP1A/RAP1B.
- CXADR binds CXADR.
- NRCAM binds NFASC.
- The complex of CNTNAP1 + CNTN1 binds NFASC.
- SLIT2 binds ROBO2.
- ROBO2 inhibits NCK1.
- ROBO2 activates SRGAP3/SRGAP1/SRGAP2.
- SRGAP3/SRGAP1/SRGAP2 inhibits the complex of MYH11 group (MYH11, MYH14, MYH10, MYH9) + MYL12B group (MYL12B, MYL9, MYL6B, MYL6, 102258119 [MYL12], 102243369 [MYL9], 102251806 [MYL9]).
- NCK1 activates the complex of WASL + PAK4 group (PAK4, PAK6, PAK1, PAK2, PAK3, PAK5).
- The complex of WASL + PAK4 group activates ACTB/ACTG1/102251030 [ACTB_G1].
- NPHS1 activates NCK1.
- ESAM binds ESAM.
- ESAM activates MAGI1.
- CLMP binds CLMP.
- CLMP activates TJP1.
- JAML binds JAML.
- CXADR binds JAML.
- CNTN1 binds CNTN1.
- CNTN1 activates EPB41L2/EPB41L3/EPB41L1 and FYN.
- EPB41L2/EPB41L3/EPB41L1 binds SPTAN1/SPTBN2.
- NFASC binds CNTN1.
- L1CAM binds CNTN1.
- NRCAM binds CNTN1.
- 102258071 [PTPRZ] binds CNTN1.
- CNTN2 binds CNTN2.
- CNTN2 activates EPB41L2/EPB41L3/EPB41L1, KCNA1 group (KCNA1, KCNA2, KCNA4, KCNA6) and LYN.
- CNTNAP1 activates CNTN1.
- SLIT2 binds the complex of ROBO1 + ROBO4.
- The complex of ROBO1 + ROBO4 activates UNC5B group, CDC42/102239987 [CDC42], PXN and GIT1.
- UNC5B group inhibits KDR.
- GIT1 inhibits ARF6.
- ARF6 activates RAC1.
- PXN inhibits ARF6.
- CDC42/102239987 [CDC42] activates BAIAP2.
- BAIAP2 indirectly activates ACTB/ACTG1/102251030 [ACTB_G1].
- SLIT3 binds the complex of ROBO1 + ROBO4.
- ITGA4/ITGB1 binds JAML.
- PTPRD/PTPRF/PTPRS binds PTPRD/PTPRF/PTPRS.
- PTPRD/PTPRF/PTPRS activates PPFIA2 group (PPFIA2, PPFIA4, PPFIA3, PPFIA1), the complex of CASKIN2/CASKIN1 + CASK and TRIO.
- PPFIA2 group activates ERC1, RIMS1, GIT1 and GRIP1/GRIP2.
- TRIO activates RHOA and RAC1.
- LRFN5 binds PTPRD/PTPRF/PTPRS.
- LRRC4B binds PTPRD/PTPRF/PTPRS.
- LRRC4C binds PTPRF.
- NCAM2/NCAM1/106726179 [NCAM] binds CNTN2.
- L1CAM binds CNTN2.
- NRCAM binds CNTN2.
- APP binds CNTN2.
- 102258071 [PTPRZ] binds CNTN2.
- CNTNAP2 activates CNTN2.
- NPHS1 binds NPHS1 and KIRREL2/KIRREL3/KIRREL1.
- KIRREL2/KIRREL3/KIRREL1 activates CD2AP, TJP1, NCK1/NCK2, the complex of PARD3 + PARD6B/PARD6A/PARD6G + PRKCI and CASK.
- NCK1/NCK2 indirectly activates WASL.
- WASL indirectly activates ARPC5L group (ARPC5L, ARPC5, ARPC4, ARPC3, ARPC1B, ARPC1A, ACTR3B, ACTR3, ACTR2, ARPC2).
- ARPC5L group activates ACTB/ACTG1/102251030 [ACTB_G1].
- TJP1 indirectly activates MAGI1/MAGI2.
- MAGI1/MAGI2 activates ACTB/ACTG1/102251030 [ACTB_G1].
- CD2AP indirectly activates NPHS2.
- NPHS2 activates TRPC6 and ACTB/ACTG1/102251030 [ACTB_G1].
- NPHS1 activates CD2AP, TJP1, NCK1/NCK2 and the complex of PARD3 + PARD6B/PARD6A/PARD6G + PRKCI.
- KIRREL2/KIRREL3/KIRREL1 binds NPHS1 and KIRREL2/KIRREL3/KIRREL1.
- NTRK3 binds PTPRS.
- PTPRS activates CTNNB1 by dephosphorylation.
- CTNNB1 binds CDH1.
- SLITRK1 group (SLITRK1, SLITRK5, SLITRK6, SLITRK2) binds PTPRS.
- IL1RAPL1/IL1RAPL2 binds PTPRD.
- PTPRD activates MTSS1/MTSS2.
- IL1RAP/102239162 [IL1RAP] binds PTPRD.
- NLGN3 group (NLGN3, NLGN1, NLGN2, 102241444 [NLGN]) binds PTPRD.
- MPZ binds MPZ.
- MPZ activates PMP2, PMP22 and MBP.
- FGA/FGB/FGG binds ICAM1.
- ICAM1 indirectly activates PRKCA/PRKCB/PRKCG via Calcium cation.
- ICAM1 indirectly activates RHOA/RAC1.
- ICAM1 activates MSN/RDX/EZR and ACTN1/ACTN4.
- RHOA/RAC1 indirectly activates PTK2, BCAR1, PXN and MYLK2/MYLK4.
- RHOA/RAC1 activates MSN/RDX/EZR and ACTN1/ACTN4.
- ACTN1/ACTN4 binds ACTB/ACTG1/102251030 [ACTB_G1].
- MSN/RDX/EZR binds ACTB/ACTG1/102251030 [ACTB_G1].
- PRKCA/PRKCB/PRKCG indirectly activates MAPK14 group (MAPK14, MAPK12, MAPK11, MAPK13), MAPK8/MAPK9/MAPK10 and MAPK1/MAPK3.
- ITGAM/ITGB2 binds ICAM1 and ICAM2.
- ICAM2 activates MSN/RDX/EZR and ACTN1/ACTN4.
- ITGAL/ITGB2 binds ICAM1, ICAM2 and ICAM3.
- ICAM3 activates MSN/RDX/EZR and ACTN1/ACTN4.
- SLITRK1/SLITRK3/SLITRK2 binds PTPRD.
- NECTIN3/NECTIN1/NECTIN4 binds NECTIN1.
- NECTIN1 activates AFDN.
- AFDN activates LMO7, SSX2IP, ACTN1/ACTN4, SORBS1, VCL and CDC42/102239987 [CDC42].
- SSX2IP activates ACTB/ACTG1/102251030 [ACTB_G1].
- LMO7 activates ACTB/ACTG1/102251030 [ACTB_G1].
- ACTN1/ACTN4 activates ACTB/ACTG1/102251030 [ACTB_G1].
- CDC42/102239987 [CDC42] indirectly activates IQGAP1.
- RAP1A/RAP1B indirectly activates IQGAP1.
- SORBS1 activates ACTB/ACTG1/102251030 [ACTB_G1].
- VCL activates ACTB/ACTG1/102251030 [ACTB_G1].
- CD96 binds NECTIN1.
- NECTIN3/NECTIN2 binds NECTIN2.
- NECTIN2 activates AFDN.
- TIGIT binds NECTIN2.
- GD1b/D-Galactosyl-N-acetyl-D-galactosaminyl-(N-acetylneuraminyl)-D-galactosyl-D-glucosylceramide/N-Acetylneuraminyl-D-galactosyl-N-acetyl-D-galactosaminyl-(N-acetylneuraminyl)-D-galactosyl-D-glucosylceramide binds MAG.
- MAG activates TUBA1A group and DYNLL2 group (DYNLL2, 102238962 [DYNLL], 102239519 [DYNLL], 102241448 [DYNLL]).
- CD209 binds ICAM2 and ICAM3.
- SLAMF1 binds SLAMF1.
- SLAMF1 activates SH2D1A, PTPN6/PTPN11, INPP5D and CSK.
- SH2D1A activates FYN/LCK.
- FYN/LCK activates PRKCQ and INPP5D by phosphorylation.
- INPP5D indirectly activates DOK1/DOK2.
- DOK1/DOK2 indirectly activates RASA1.
- CD244 binds CD48.
- CD48 activates SH2D1A, PTPN6/PTPN11, INPP5D and CSK.
- CD226 binds NECTIN2.
- NECTIN3 group (NECTIN3, NECTIN1, NECTIN2, NECTIN4) binds NECTIN3.
- NECTIN3 activates AFDN.
- TIGIT binds NECTIN3.
- NECTIN1/NECTIN4 binds NECTIN4.
- NECTIN4 activates AFDN.
- CADM4 group (CADM4, CADM1, CADM2, CADM3, NECTIN1) binds CADM3.
- CADM3 activates CASK, MPP3/PALS2 and EPB41L2/EPB41L3/EPB41L1.
- MPP3/PALS2 indirectly activates ACTB/ACTG1/102251030 [ACTB_G1].
- CASK indirectly activates ACTB/ACTG1/102251030 [ACTB_G1].
- EPB41L2/EPB41L3/EPB41L1 indirectly activates ACTB/ACTG1/102251030 [ACTB_G1].
- CADM1 group (CADM1, CADM2, NECTIN3, CADM3) binds CADM1.
- CADM1 activates CASK, MPP3/PALS2 and EPB41L2/EPB41L3/EPB41L1.
- CD2 binds CD48.
- CD48 binds CD244.
- CD244 activates SH2D1A, PTPN6/PTPN11, INPP5D and CSK.
- CD84 binds CD84.
- CD84 activates SH2D1A, PTPN6/PTPN11, INPP5D and CSK.
- SLAMF6 binds SLAMF6.
- SLAMF6 activates SH2D1A, PTPN6/PTPN11, INPP5D and CSK.
- SLAMF7 binds SLAMF7.
- SLAMF7 activates SH2D1A, PTPN6/PTPN11, INPP5D and CSK.
- FYN activates PLCG1/PLCG2 by phosphorylation.
- PLCG1/PLCG2 indirectly activates Calcium cation.
- PLCG1/PLCG2 indirectly activates MAPK1/MAPK3.
- CRTAM binds CADM1.
- NECTIN2 binds CD226.
- CD226 activates the complex of ITGAL/ITGB2 + FYN and GRB2.
- GRB2 activates LCP2.
- GRB2 indirectly activates PIK3R1 group (PIK3R1, PIK3R2, PIK3R3, PIK3CA, PIK3CD, PIK3CB).
- PIK3R1 group indirectly activates AKT1/AKT2/AKT3.
- AKT1/AKT2/AKT3 inhibits FOXO1 by phosphorylation.
- LCP2 indirectly activates VAV3/VAV1/VAV2.
- VAV3/VAV1/VAV2 indirectly activates PLCG1/PLCG2.
- CD80 binds CD28.
- CD28 activates PIK3R1 group and GRB2.
- PIK3R1 group indirectly activates PDPK1.
- PDPK1 indirectly activates AKT1/AKT2/AKT3.
- CD86 binds CD28.
- NECTIN3/NECTIN2 binds TIGIT.
- TIGIT activates GRB2.
- GRB2 activates INPP5D.
- INPP5D indirectly inhibits MAP2K1/MAP2K2, PIK3R1 group and TRAF6.
- NECTIN1 binds CD96.
- CD96 activates GRB2.

[Genes]
- MYLK2 (102259949): myosin light chain kinase 2 [K00907; EC 2.7.11.18]
- MYLK4 (102262704): myosin light chain kinase family member 4 [K00907; EC 2.7.11.18]
- PIK3CA (102239669): phosphatidylinositol-4,5-bisphosphate 3-kinase catalytic subunit alpha [K00922; EC 2.7.1.153]
- PIK3CD (102252921): phosphatidylinositol-4,5-bisphosphate 3-kinase catalytic subunit delta [K00922; EC 2.7.1.153]
- PIK3CB (102260487): phosphatidylinositol-4,5-bisphosphate 3-kinase catalytic subunit beta [K00922; EC 2.7.1.153]
- PLCG1 (102248243): phospholipase C gamma 1 [K01116; EC 3.1.4.11]
- CTNNB1 (102252849): catenin beta 1 [K02105]
- PIK3R1 (102242302): phosphoinositide-3-kinase regulatory subunit 1 [K02649]
- PIK3R2 (102253405): phosphoinositide-3-kinase regulatory subunit 2 [K02649]
- PIK3R3 (102258430): phosphoinositide-3-kinase regulatory subunit 3 [K02649]
- PRKCA (102260557): protein kinase C alpha [K02677; EC 2.7.11.13]
- GSK3B (102248758): glycogen synthase kinase 3 beta [K03083; EC 2.7.11.26]
- INPP5D (102240810): inositol polyphosphate-5-phosphatase D [K03084; EC 3.1.3.86]
- TRAF6 (102250946): TNF receptor associated factor 6 [K03175; EC 2.3.2.27]
- FGA (102260166): fibrinogen alpha chain [K03903]
- FGB (102259358): fibrinogen beta chain [K03904]
- FGG (102260465): fibrinogen gamma chain [K03905]
- PARD3 (102256516): par-3 family cell polarity regulator [K04237]
- RASA1 (102264248): RAS p21 protein activator 1 [K04352]
- RAP1A (102258771): RAP1A, member of RAS oncogene family [K04353]
- FGFR1 (102253832): fibroblast growth factor receptor 1 [K04362; EC 2.7.10.1]
- GRB2 (102241832): growth factor receptor bound protein 2 [K04364]
- MAP2K1 (102240696): mitogen-activated protein kinase kinase 1 [K04368; EC 2.7.12.2]
- MAP2K2 (102245571): mitogen-activated protein kinase kinase 2 [K04369; EC 2.7.12.2]
- MAPK1 (102245641): mitogen-activated protein kinase 1 [K04371; EC 2.7.11.24]
- MAPK3 (102255250): mitogen-activated protein kinase 3 [K04371; EC 2.7.11.24]
- RAC1 (102259160): ras-related C3 botulinum toxin substrate 1 (rho family, small GTP binding protein Rac1) [K04392]
- 102239987: cell division control protein 42 homolog [K04393]
- CDC42 (102257260): cell division cycle 42 [K04393]
- PAK1 (102240321): p21 (RAC1) activated kinase 1 [K04409; EC 2.7.11.1]
- PAK2 (102250137): p21 (RAC1) activated kinase 2 [K04410; EC 2.7.11.1]
- MAPK8 (102246292): mitogen-activated protein kinase 8 [K04440; EC 2.7.11.24]
- MAPK9 (102259984): mitogen-activated protein kinase 9 [K04440; EC 2.7.11.24]
- MAPK10 (102263026): mitogen-activated protein kinase 10 [K04440; EC 2.7.11.24]
- MAPK14 (102248097): mitogen-activated protein kinase 14 [K04441; EC 2.7.11.24]
- MAPK12 (102254628): mitogen-activated protein kinase 12 [K04441; EC 2.7.11.24]
- MAPK11 (102254920): mitogen-activated protein kinase 11 [K04441; EC 2.7.11.24]
- MAPK13 (106723559): mitogen-activated protein kinase 13 [K04441; EC 2.7.11.24]
- AKT1 (102251050): RAC-alpha serine/threonine-protein kinase [K04456; EC 2.7.11.1]
- AKT2 (102254191): AKT serine/threonine kinase 2 [K04456; EC 2.7.11.1]
- AKT3 (102254864): AKT serine/threonine kinase 3 [K04456; EC 2.7.11.1]
- RHOA (102244315): ras homolog family member A [K04513]
- APP (102238735): amyloid beta precursor protein [K04520]
- 102239162: interleukin 1 receptor accessory protein [K04723]
- IL1RAP (102247506): interleukin 1 receptor accessory protein [K04723]
- SCN8A (102239309): voltage-gated sodium channel type VIII alpha [K04840]
- KCNA1 (102257446): potassium voltage-gated channel Shaker-related subfamily A member 1 [K04874]
- KCNA2 (102240680): potassium voltage-gated channel Shaker-related subfamily A member 2 [K04875]
- KCNA4 (102245144): potassium voltage-gated channel Shaker-related subfamily A member 4 [K04877]
- KCNA6 (102242387): potassium voltage-gated channel Shaker-related subfamily A member 6 [K04879]
- KCNQ2 (102261276): potassium voltage-gated channel KQT-like subfamily member 2 [K04927]
- KCNQ3 (102252703): potassium voltage-gated channel KQT-like subfamily member 3 [K04928]
- TRPC6 (102239842): transient receptor potential cation channel subfamily C member 6 [K04969]
- KDR (102256532): kinase insert domain receptor [K05098; EC 2.7.10.1]
- NTRK3 (102248845): neurotrophic receptor tyrosine kinase 3 [K05101; EC 2.7.10.1]
- IL1RAPL1 (102241891): interleukin 1 receptor accessory protein like 1 [K05170]
- IL1RAPL2 (102244730): interleukin 1 receptor accessory protein like 2 [K05170]
- CD80 (102263238): CD80 molecule [K05412]
- CD86 (102256413): CD86 molecule [K05413]
- BAIAP2 (102240894): BAI1 associated protein 2 [K05627]
- MAGI2 (102255256): membrane associated guanylate kinase, WW and PDZ domain containing 2 [K05629]
- MAGI1 (102263994): membrane associated guanylate kinase, WW and PDZ domain containing 1 [K05631]
- CDH1 (102243128): cadherin 1 [K05689]
- 102251030: actin, cytoplasmic 1 [K05692]
- ACTB (102256245): actin beta [K05692]
- ACTG1 (102263592): actin gamma 1 [K05692]
- PTPRF (102243632): protein tyrosine phosphatase, receptor type F [K05695; EC 3.1.3.48]
- PTPN6 (102256821): protein tyrosine phosphatase, non-receptor type 6 [K05697; EC 3.1.3.48]
- ACTN1 (102247194): actinin alpha 1 [K05699]
- ACTN4 (102250785): actinin alpha 4 [K05699]
- VCL (102248413): vinculin [K05700]
- TJP1 (102240751): tight junction protein 1 [K05701]
- AFDN (102243870): afadin, adherens junction formation factor [K05702]
- FYN (102242533): FYN proto-oncogene, Src family tyrosine kinase [K05703; EC 2.7.10.2]
- SRC (102247553): SRC proto-oncogene, non-receptor tyrosine kinase [K05704; EC 2.7.10.2]
- ITGAL (102245292): integrin subunit alpha L [K05718]
- ITGB1 (102260978): integrin subunit beta 1 [K05719]
- PTK2 (102245460): protein tyrosine kinase 2 [K05725; EC 2.7.10.2]
- BCAR1 (102256265): BCAR1, Cas family scaffolding protein [K05726]
- CSK (102261444): c-src tyrosine kinase [K05728; EC 2.7.10.4]
- VAV3 (102242321): vav guanine nucleotide exchange factor 3 [K05730]
- VAV1 (102253658): vav guanine nucleotide exchange factor 1 [K05730]
- VAV2 (102263523): vav guanine nucleotide exchange factor 2 [K05730]
- PAK3 (102250915): p21 (RAC1) activated kinase 3 [K05733; EC 2.7.11.1]
- PAK4 (102258522): p21 (RAC1) activated kinase 4 [K05734; EC 2.7.11.1]
- PAK6 (102251863): p21 (RAC1) activated kinase 6 [K05735; EC 2.7.11.1]
- PAK5 (102240345): p21 (RAC1) activated kinase 5 [K05736; EC 2.7.11.1]
- GIT1 (102256933): GIT ArfGAP 1 [K05737]
- ARPC5L (102255042): actin related protein 2/3 complex subunit 5 like [K05754]
- ARPC5 (102255354): actin related protein 2/3 complex subunit 5 [K05754]
- ARPC4 (102240747): actin related protein 2/3 complex subunit 4 [K05755]
- ARPC3 (102261906): actin related protein 2/3 complex subunit 3 [K05756]
- ARPC1B (102243291): actin related protein 2/3 complex subunit 1B [K05757]
- ARPC1A (102243567): actin related protein 2/3 complex subunit 1A [K05757]
- ARPC2 (102247342): actin related protein 2/3 complex subunit 2 [K05758]
- PXN (102253973): paxillin [K05760]
- RDX (102248215): radixin [K05762]
- MSN (102260738): moesin [K05763]
- LYN (102262917): LYN proto-oncogene, Src family tyrosine kinase [K05854; EC 2.7.10.2]
- LCK (102242493): LCK proto-oncogene, Src family tyrosine kinase [K05856; EC 2.7.10.2]
- PLCG2 (102261553): phospholipase C gamma 2 [K05859; EC 3.1.4.11]
- PRKCI (102263211): protein kinase C iota [K06069; EC 2.7.11.13]
- NECTIN1 (102255522): nectin cell adhesion molecule 1 [K06081]
- LMO7 (102249049): LIM domain 7 [K06084]
- SSX2IP (102241766): SSX family member 2 interacting protein [K06085]
- SORBS1 (102257912): sorbin and SH3 domain containing protein 1 [K06086]
- F11R (102260065): F11 receptor [K06089]
- PARD6B (102247449): par-6 family cell polarity regulator beta [K06093]
- PARD6A (102257439): par-6 family cell polarity regulator alpha [K06093]
- PARD6G (102263073): par-6 family cell polarity regulator gamma [K06093]
- MPDZ (102243066): multiple PDZ domain protein [K06095]
- TJP2 (102256901): tight junction protein 2 [K06098]
- CASK (102239357): calcium/calmodulin dependent serine protein kinase [K06103; EC 2.7.11.1]
- SPTAN1 (102250596): spectrin alpha, non-erythrocytic 1 [K06114]
- SPTBN4 (102239207): spectrin beta, non-erythrocytic 4 [K06115]
- SPTBN1 (102243254): spectrin beta, non-erythrocytic 1 [K06115]
- PDPK1 (102262391): 3-phosphoinositide dependent protein kinase 1 [K06276; EC 2.7.11.1]
- CD2 (102240893): CD2 molecule [K06449]
- ITGAM (102257478): integrin subunit alpha M [K06461]
- ITGAX (102242521): integrin subunit alpha X [K06462]
- ITGB2 (102248879): integrin subunit beta 2 [K06464]
- CD28 (102239113): CD28 molecule [K06470]
- CD48 (102240481): CD48 molecule [K06479]
- ITGA4 (102259547): integrin subunit alpha 4 [K06483]
- ITGA5 (102255900): integrin subunit alpha 5 [K06484]
- ICAM3 (102243800): intercellular adhesion molecule 3 [K06486]
- ICAM1 (102255343): intercellular adhesion molecule 1 [K06490]
- NCAM2 (102261491): neural cell adhesion molecule 2 [K06491]
- NCAM1 (102263652): neural cell adhesion molecule 1 [K06491]
- 106726179: neural cell adhesion molecule 1-like [K06491]
- ITGB3 (102242014): integrin subunit beta 3 [K06493]
- CD84 (102241385): CD84 molecule [K06511]
- CD96 (102250419): CD96 molecule [K06517]
- ICAM2 (102251851): intercellular adhesion molecule 2 [K06523]
- NECTIN2 (102260086): nectin cell adhesion molecule 2 [K06531]
- SLAMF1 (102241077): signaling lymphocytic activation molecule family member 1 [K06536]
- L1CAM (102260104): L1 cell adhesion molecule [K06550]
- CD209 (102246139): CD209 antigen-like protein C [K06563]
- CD226 (102263575): CD226 molecule [K06567]
- CD244 (102259455): CD244 molecule [K06582]
- NECTIN3 (102253623): nectin cell adhesion molecule 3 [K06592]
- NECTIN4 (102244098): poliovirus receptor-related 4 [K06593]
- ABL1 (102255271): ABL proto-oncogene 1, non-receptor tyrosine kinase [K06619; EC 2.7.10.2]
- NRP1 (102259892): neuropilin 1 [K06724]
- SLAMF7 (102240173): SLAM family member 7 [K06733]
- JAM2 (102241289): junctional adhesion molecule 2 [K06735]
- CDH2 (102263743): cadherin 2 [K06736]
- ROBO1 (102251315): roundabout guidance receptor 1 [K06753]
- ROBO2 (102249730): roundabout guidance receptor 2 [K06754]
- ROBO3 (102239402): roundabout guidance receptor 3 [K06755]
- NRCAM (102251849): neuronal cell adhesion molecule [K06756]
- NFASC (102256078): neurofascin [K06757]
- CNTN1 (102258089): contactin 1 [K06759]
- CNTN2 (102255578): contactin 2 [K06760]
- DCC (102252977): DCC netrin 1 receptor [K06765]
- MPZ (102263370): myelin protein zero [K06770]
- MAG (102251780): myelin associated glycoprotein [K06771]
- PTPRD (102249877): protein tyrosine phosphatase, receptor type D [K06777; EC 3.1.3.48]
- PTPRS (102254671): protein tyrosine phosphatase, receptor type S [K06778; EC 3.1.3.48]
- CADM3 (102258803): cell adhesion molecule 3 [K06780]
- CADM1 (102251538): cell adhesion molecule 1 [K06781]
- CADM2 (102238708): cell adhesion molecule 2 [K06782]
- CADM4 (102242561): cell adhesion molecule 4 [K06783]
- ROBO4 (102239096): roundabout, axon guidance receptor 4 [K06784]
- JAM3 (102249783): junctional adhesion molecule 3 [K06785]
- IGSF5 (102240004): junctional adhesion molecule 4 [K06786]
- ESAM (102262730): endothelial cell adhesion molecule [K06787]
- CXADR (102249862): coxsackievirus and adenovirus receptor [K06788]
- CLMP (102257483): adipocyte-specific adhesion molecule [K06789]
- NRP2 (102252809): neuropilin 2 [K06819]
- PLXNA3 (102242439): plexin A3 [K06820]
- PLXNA1 (102250223): plexin A1 [K06820]
- PLXNA2 (102251703): plexin A2 [K06820]
- PLXNA4 (102255928): plexin A4 [K06820]
- SLIT1 (102263801): slit guidance ligand 1 [K06838]
- SLIT2 (102257391): slit guidance ligand 2 [K06839]
- NTN1 (102246799): netrin 1 [K06843]
- SLIT3 (102249532): slit guidance ligand 3 [K06850]
- FOXO1 (102253962): forkhead box O1 [K07201]
- PTPN11 (102251345): protein tyrosine phosphatase, non-receptor type 11 [K07293; EC 3.1.3.48]
- LCP2 (102243019): lymphocyte cytosolic protein 2 [K07361]
- NCK1 (102239473): NCK adaptor protein 1 [K07365]
- 102242793: tubulin alpha-1A chain [K07374]
- TUBA1A (102243100): tubulin alpha-1A chain [K07374]
- 102249754: tubulin alpha-3 chain-like [K07374]
- 102250856: tubulin alpha-3 chain [K07374]
- TUBAL3 (102254409): tubulin alpha like 3 [K07374]
- 102255814: tubulin alpha-1C chain [K07374]
- 102257200: tubulin alpha-1B chain [K07374]
- TUBA8 (102257275): tubulin alpha 8 [K07374]
- 102257777: tubulin alpha-8 chain-like [K07374]
- TUBA4A (102261453): tubulin alpha 4a [K07374]
- 102262047: tubulin alpha-1D chain [K07374]
- 102262928: tubulin alpha chain [K07374]
- TUBB6 (102239388): tubulin beta 6 class V [K07375]
- TUBB (102242843): tubulin beta class I [K07375]
- 102246023: tubulin beta-2B chain [K07375]
- TUBB4A (102252766): tubulin beta 4A class IVa [K07375]
- TUBB3 (102257052): tubulin beta 3 class III [K07375]
- TUBB1 (102258108): tubulin beta 1 class VI [K07375]
- 102241444: neuroligin-4, X-linked [K07378]
- NLGN3 (102241469): neuroligin 3 [K07378]
- NLGN1 (102250751): neuroligin 1 [K07378]
- NLGN2 (102263152): neuroligin 2 [K07378]
- CNTNAP1 (102260345): contactin associated protein 1 [K07379]
- CNTNAP2 (102254370): contactin associated protein-like 2 [K07380]
- UNC5B (102246826): unc-5 netrin receptor B [K07521]
- UNC5C (102257773): unc-5 netrin receptor C [K07521]
- UNC5D (102260293): unc-5 netrin receptor D [K07521]
- UNC5A (102264120): unc-5 netrin receptor A [K07521]
- LRRC4C (102261605): leucine rich repeat containing 4C [K07523]
- SRGAP3 (102241359): SLIT-ROBO Rho GTPase activating protein 3 [K07526]
- SRGAP1 (102246032): SLIT-ROBO Rho GTPase activating protein 1 [K07526]
- SRGAP2 (102248819): SLIT-ROBO Rho GTPase activating protein 2 [K07526]
- RAP1B (102254910): RAP1B, member of RAS oncogene family [K07836]
- ARF6 (102239161): ADP ribosylation factor 6 [K07941]
- SH2D1A (102248652): SH2 domain-containing protein 1A [K07990]
- EZR (102262098): ezrin [K08007]
- RAPGEF2 (102244394): Rap guanine nucleotide exchange factor 2 [K08018]
- RAPGEF6 (102240423): Rap guanine nucleotide exchange factor 6 [K08020]
- 102258071: receptor-type tyrosine-protein phosphatase zeta [K08114; EC 3.1.3.48]
- TRIO (102258244): trio Rho guanine nucleotide exchange factor [K08810; EC 2.7.11.1]
- ANK2 (102251961): ankyrin 2 [K09255]
- ANK3 (102246109): ankyrin 3 [K09259]
- MYH11 (102238906): myosin heavy chain 11 [K10352]
- MYH14 (102245277): myosin heavy chain 14 [K10352]
- MYH10 (102245570): myosin heavy chain 10 [K10352]
- MYH9 (102245984): myosin heavy chain 9 [K10352]
- 102238962: dynein light chain 1, cytoplasmic [K10418]
- 102239519: dynein light chain 1, cytoplasmic-like [K10418]
- DYNLL2 (102240643): dynein light chain LC8-type 2 [K10418]
- 102241448: dynein light chain 1, cytoplasmic [K10418]
- MAP2 (102239616): microtubule associated protein 2 [K10430]
- MYL6B (102259932): myosin light chain 6B [K12751]
- MYL6 (102260238): myosin light chain 6 [K12751]
- 102243369: myosin regulatory light chain 2, smooth muscle major isoform [K12755]
- 102251806: myosin regulatory light polypeptide 9 [K12755]
- MYL9 (102253999): myosin light chain 9 [K12755]
- MYL12B (102257812): myosin regulatory light chain 12B [K12757]
- 102258119: myosin regulatory light polypeptide 9 [K12757]
- CD2AP (102251367): CD2 associated protein [K13738]
- DOK1 (102242656): docking protein 1 [K14752]
- RIMS1 (102263240): regulating synaptic membrane exocytosis 1 [K15291]
- ERC1 (102242245): ELKS\/RAB6-interacting\/CAST family member 1 [K16072]
- TIGIT (102263645): T-cell immunoreceptor with Ig and ITIM domains [K16350]
- LRFN5 (102263434): leucine-rich repeat and fibronectin type-III domain-containing protein 5 [K16358]
- LRRC4B (102247997): netrin-G3 ligand [K16360]
- CRTAM (102248772): cytotoxic and regulatory T-cell molecule [K16361]
- GLDN (102253265): gliomedin [K16364]
- IQGAP1 (102263858): IQ motif containing GTPase activating protein 1 [K16848]
- SLAMF6 (102247305): SLAM family member 6 [K16852]
- ACTR2 (102252768): ARP2 actin related protein 2 homolog [K17260]
- MBP (102244283): myelin basic protein [K17269]
- PRKCQ (102242050): protein kinase C theta [K18052; EC 2.7.11.13]
- NPHS2 (102259656): NPHS2, podocin [K18268]
- ACTR3B (102244688): ARP3 actin related protein 3 homolog B [K18584]
- ACTR3 (102246974): ARP3 actin related protein 3 homolog [K18584]
- PMP22 (102257137): peripheral myelin protein 22 [K19289]
- PRKCB (102243136): protein kinase C beta [K19662; EC 2.7.11.13]
- PRKCG (102249897): protein kinase C gamma [K19663; EC 2.7.11.13]
- NCK2 (102255056): NCK adaptor protein 2 [K19862]
- MTSS1 (102240964): MTSS1, I-BAR domain containing [K20128]
- MTSS2 (102258401): MTSS1L, I-BAR domain containing [K20128]
- DOK2 (102260890): docking protein 2 [K20234]
- GRIP1 (102242773): glutamate receptor interacting protein 1 [K20251]
- GRIP2 (102251229): glutamate receptor interacting protein 2 [K20251]
- CASKIN2 (102241529): CASK interacting protein 2 [K21952]
- CASKIN1 (102264132): CASK interacting protein 1 [K21952]
- WASL (102251680): Wiskott-Aldrich syndrome like [K23612]
- SPTBN2 (102242735): spectrin beta, non-erythrocytic 2 [K23932]
- EPB41L2 (102238941): band 4.1-like protein 1/2/3 [K23961]
- EPB41L3 (102250540): band 4.1-like protein 1/2/3 [K23961]
- EPB41L1 (102256295): band 4.1-like protein 1/2/3 [K23961]
- MPP3 (102246256): MAGUK p55 subfamily member 3 [K24049]
- NPHS1 (102242721): nephrin [K24496]
- PMP2 (102245462): myelin P2 protein [K24977]
- SLITRK1 (102253288): SLIT and NTRK-like protein 1 [K25832]
- SLITRK2 (102246968): SLIT and NTRK-like protein 2 [K25833]
- SLITRK3 (102248024): SLIT and NTRK-like protein 3 [K25834]
- SLITRK5 (102258957): SLIT and NTRK-like protein 5 [K25836]
- SLITRK6 (102256616): SLIT and NTRK-like protein 6 [K25837]
- KIRREL2 (102242218): Kirrel/Neph family protein [K25874]
- KIRREL3 (102250738): Kirrel/Neph family protein [K25874]
- KIRREL1 (102262571): Kirrel/Neph family protein [K25874]
- PPFIA2 (102238748): PTPRF interacting protein alpha 2 [K26226]
- PPFIA4 (102240921): PTPRF interacting protein alpha 4 [K26226]
- PPFIA3 (102263978): PTPRF interacting protein alpha 3 [K26226]
- PPFIA1 (102264215): PTPRF interacting protein alpha 1 [K26226]
- JAML (102241476): junctional adhesion molecule-like [K28137]
- PALS2 (102262399): MAGUK p55 subfamily member 6 [K28619]
